# Phenylalanine metabolism - Thermaerobacillus caldiproteolyticus
KEGG pathway acai00360
Organism: Thermaerobacillus caldiproteolyticus (Prokaryotes > Bacteria > Bacilli > Thermaerobacillus)
Genes are placed on KEGG's reference pathway by orthology. The organism may not use every step.
Class: Metabolism > Amino acid metabolism

[Phenylacetate degradation, phenylaxetate => acetyl-CoA/succinyl-CoA (module M00878, partly present)]
1. Phenylacetic acid => Phenylacetyl-CoA. ATP + Phenylacetic acid + CoA <=> AMP + Diphosphate + Phenylacetyl-CoA (R02539, EC 6.2.1.30). Catalysed by phenylacetate-CoA ligase: paaF (ISX45_08315).
2. Phenylacetyl-CoA => 2-(1,2-Epoxy-1,2-dihydrophenyl)acetyl-CoA. Phenylacetyl-CoA + Oxygen + NADPH + H+ <=> 2-(1,2-Epoxy-1,2-dihydrophenyl)acetyl-CoA + H2O + NADP+ (R09838, EC 1.14.13.149). Catalysed by ring-1,2-phenylacetyl-CoA epoxidase subunit PaaA: paaG (ISX45_08310); ring-1,2-phenylacetyl-CoA epoxidase subunit PaaB: paaH (ISX45_08305); ring-1,2-phenylacetyl-CoA epoxidase subunit PaaC: paaC (ISX45_08300); ring-1,2-phenylacetyl-CoA epoxidase subunit PaaD: paaJ (ISX45_08295).
3. 2-(1,2-Epoxy-1,2-dihydrophenyl)acetyl-CoA <=> 2-Oxepin-2(3H)-ylideneacetyl-CoA (R09837, EC 5.3.3.18). Catalysed by 2-(1,2-epoxy-1,2-dihydrophenyl)acetyl-CoA isomerase: ISX45_08280.
4. 2-Oxepin-2(3H)-ylideneacetyl-CoA => 3-Oxo-5,6-dehydrosuberyl-CoA semialdehyde. Reaction R09836. No gene is listed for this step.
5. 3-Oxo-5,6-dehydrosuberyl-CoA semialdehyde => 3-Oxo-5,6-dehydrosuberyl-CoA. Reaction R09820. No gene is listed for this step.
6. 3-Oxo-5,6-dehydrosuberyl-CoA => 5-Carboxy-2-pentenoyl-CoA. 3-Oxo-5,6-dehydrosuberyl-CoA + CoA <=> 5-Carboxy-2-pentenoyl-CoA + Acetyl-CoA (R09839, EC 2.3.1.223). Catalysed by 2-(1,2-epoxy-1,2-dihydrophenyl)acetyl-CoA isomerase: ISX45_08280.
7. 5-Carboxy-2-pentenoyl-CoA => (3S)-3-Hydroxyadipyl-CoA. 5-Carboxy-2-pentenoyl-CoA + H2O <=> (3S)-3-Hydroxyadipyl-CoA (R06942, EC 4.2.1.17). Catalysed by enoyl-CoA hydratase: ISX45_08285.
8. (3S)-3-Hydroxyadipyl-CoA => 3-Oxoadipyl-CoA. (3S)-3-Hydroxyadipyl-CoA + NAD+ <=> 3-Oxoadipyl-CoA + NADH + H+ (R06941, EC 1.1.1.157). Catalysed by 3-hydroxybutyryl-CoA dehydrogenase: ISX45_02340, ISX45_03970, ISX45_08270, ISX45_15090.
9. 3-Oxoadipyl-CoA => Succinyl-CoA. Reaction R00829. No gene is listed for this step.

[Further reactions]
- Phenylacetyl-CoA => Phenylacetic acid. Phenylacetyl-CoA + H2O <=> Phenylacetic acid + CoA (R09840, EC 3.1.2.-). Catalysed by acyl-CoA thioesterase: ISX45_16835.
- Phenylpyruvate <=> L-Phenylalanine. L-Phenylalanine + 2-Oxoglutarate <=> Phenylpyruvate + L-Glutamate (R00694, EC 2.6.1.1, 2.6.1.9). Catalysed by aspartate aminotransferase: ISX45_08825; histidinol-phosphate aminotransferase: ISX45_08960.
- L-Phenylalanine <=> Phenylpyruvate. L-Phenylalanine + H2O + NAD+ <=> Phenylpyruvate + Ammonia + NADH + H+ (R00688, EC 1.4.1.20). Catalysed by phenylalanine dehydrogenase: ISX45_08215.
- Phenethylamine <=> Phenylacetaldehyde. Phenethylamine + Oxygen + H2O <=> Phenylacetaldehyde + Ammonia + Hydrogen peroxide (R02613, EC 1.4.3.4). Catalysed by monoamine oxidase: ISX45_13950.
